EMBL GEMs Nitrospina gracilis 3 211: Transport
Organism: Nitrospina gracilis 3 211
38 reactions and 23 genes.
The model file names no subsystems; reactions are grouped by the subsystem or pathway that their identifiers have in BiGG, VMH, KEGG or MetaCyc, so a group may be only a fragment of its pathway.

1. 2 Phosphoglycolate transport inout via proton symport (2PGLYCt6)
   H+ [extracellular space] + 2-Phosphoglycolate [extracellular space] ⇌ 2-Phosphoglycolate [cytosol] + H+ [cytosol]

2. 5 Methylthio D ribose transport inout via proton symport (5MTRt2)
   5-Methylthio-D-ribose [extracellular space] + H+ [extracellular space] ⇌ 5-Methylthio-D-ribose [cytosol] + H+ [cytosol]

3. Adenosine transport in via proton symport (ADNt2)
   Adenosine [extracellular space] + H+ [extracellular space] → Adenosine [cytosol] + H+ [cytosol]
   Genes: WP_042251400.1

4. Cadminum transport out via antiport (CD2t4)
   Cadmium [cytosol] + H+ [extracellular space] + Potassium [extracellular space] → H+ [cytosol] + Potassium [cytosol] + Cadmium [extracellular space]

5. Citrate transport in via Ni complex (CITt12)
   Citrate [extracellular space] + H+ [extracellular space] + Nickel [extracellular space] → Citrate [cytosol] + H+ [cytosol] + Nickel [cytosol]

6. Citrate transport in via Co complex (CITt13)
   Citrate [extracellular space] + Co2+ [extracellular space] + H+ [extracellular space] → Citrate [cytosol] + Co2+ [cytosol] + H+ [cytosol]

7. Citrate transport in via Zn complex (CITt15)
   Citrate [extracellular space] + H+ [extracellular space] + Zinc [extracellular space] → Citrate [cytosol] + H+ [cytosol] + Zinc [cytosol]

8. Copper export via ATPase (Cut1), EC 3.6.3.4
   ATP [cytosol] + Cu2+ [cytosol] + H2O [cytosol] → ADP [cytosol] + H+ [cytosol] + Phosphate [cytosol] + Cu2+ [extracellular space]
   Genes: WP_005009483.1

9. Cytidine transport in via proton symport (CYTDt2)
   Cytidine [extracellular space] + H+ [extracellular space] → Cytidine [cytosol] + H+ [cytosol]
   Genes: WP_042251400.1

10. D-alanine transport via proton symport (DALAt2r)
   D-Alanine [extracellular space] + H+ [extracellular space] ⇌ D-Alanine [cytosol] + H+ [cytosol]
   Genes: WP_042251911.1

11. Dodecanoate transport via proton symport (DDCAt2pp)
   Dodecanoate (n-C12:0) [periplasm] + H+ [periplasm] → Dodecanoate (n-C12:0) [cytosol] + H+ [cytosol]

12. Dipeptide transport via ABC system  cgly (DIPEPabc15)
   ATP [cytosol] + H2O [cytosol] + Cys-Gly [extracellular space] → ADP [cytosol] + Cys-Gly [cytosol] + H+ [cytosol] + Phosphate [cytosol]
   Genes: WP_005008824.1 and WP_005009676.1 and WP_005011040.1 and WP_005011041.1

13. D-serine transport via proton symport (DSERt2)
   H+ [extracellular space] + D-Serine [extracellular space] ⇌ H+ [cytosol] + D-Serine [cytosol]
   Genes: WP_042251911.1

14. DTMP transport inout via proton symport (DTMPt6)
   DTMP [extracellular space] + H+ [extracellular space] ⇌ DTMP [cytosol] + H+ [cytosol]

15. Iron  III  dicitrate transport via ABC system (FEDCabc)
   ATP [cytosol] + H2O [cytosol] + 2 Citrate [extracellular space] + Fe3+ [extracellular space] → ADP [cytosol] + 2 Citrate [cytosol] + Fe3+ [cytosol] + H+ [cytosol] + Phosphate [cytosol]
   Genes: WP_084604055.1

16. D-fructose transport via PEP:Pyr PTS (FRUpts)
   Phosphoenolpyruvate [cytosol] + D-Fructose [extracellular space] → D-Fructose 1-phosphate [cytosol] + Pyruvate [cytosol]
   Genes: WP_005010050.1

17. Fumarate reversible transport via symport (FUMt2r)
   Fumarate [extracellular space] + H+ [extracellular space] ⇌ Fumarate [cytosol] + H+ [cytosol]
   Genes: WP_005009092.1

18. D-glucose transport via ABC system (GLCabc), EC 3.6.3.17
   ATP [cytosol] + H2O [cytosol] + D-Glucose [extracellular space] → ADP [cytosol] + D-Glucose [cytosol] + H+ [cytosol] + Phosphate [cytosol]
   Genes: WP_005011665.1 and WP_005011674.1 and WP_052338278.1

19. Glycine betaine transport via proton symport, reversible (GLYBt2r)
   Glycine betaine [extracellular space] + H+ [extracellular space] ⇌ Glycine betaine [cytosol] + H+ [cytosol]
   Genes: WP_005006414.1

20. Glycerol-3-phosphate : phosphate antiporter (GLYC3Pt6)
   Phosphate [cytosol] + Glycerol 3-phosphate [extracellular space] → Glycerol 3-phosphate [cytosol] + Phosphate [extracellular space]

21. Hexadecanoate transport via proton symport (HDCAt2pp)
   H+ [periplasm] + Hexadecanoate (n-C16:0) [periplasm] → H+ [cytosol] + Hexadecanoate (n-C16:0) [cytosol]
   Genes: WP_005011272.1

22. Ydroxyphenylacetate transport in via proton symporter (HPACt2r)
   H+ [extracellular space] + 4-Hydroxyphenylacetate [extracellular space] ⇌ H+ [cytosol] + 4-Hydroxyphenylacetate [cytosol]

23. L malate reversible transport via proton symport (MALt2r)
   H+ [extracellular space] + L-Malate [extracellular space] ⇌ H+ [cytosol] + L-Malate [cytosol]
   Genes: WP_005009092.1

24. MALTHPabc
   ATP [cytosol] + H2O [cytosol] + Maltoheptaose [extracellular space] → ADP [cytosol] + H+ [cytosol] + Maltoheptaose [cytosol] + Phosphate [cytosol]
   Genes: WP_005011665.1 and WP_005011674.1 and WP_052338278.1

25. Magnesium transport in/out via permease (no H+) (MGt5)
   Magnesium [extracellular space] → Magnesium [cytosol]
   Genes: WP_005006286.1

26. Manganese transport in via proton symport (MNt2)
   H+ [extracellular space] + Mn2+ [extracellular space] → H+ [cytosol] + Mn2+ [cytosol]

27. Sodium proton antiporter (H:NA is 2) (NAt3_2)
   Sodium [cytosol] + 2 H+ [extracellular space] → 2 H+ [cytosol] + Sodium [extracellular space]
   Genes: WP_005007594.1

28. Nitrite transport in via proton symport, reversible (NO2t2r)
   H+ [extracellular space] + Nitrite [extracellular space] ⇌ H+ [cytosol] + Nitrite [cytosol]
   Genes: WP_005006449.1

29. O-antigen unit (O5) translocase (OAO5t3pp)
   H+ [periplasm] + Undecaprenyl diphosphate galactose-rhamnose-mannose-abequose-acetyl [cytosol] → H+ [cytosol] + Undecaprenyl diphosphate galactose-rhamnose-mannose-abequose-acetyl [periplasm]

30. O-antigen unit (O5) translocase (OAO5t3ex)
   Undecaprenyl diphosphate galactose-rhamnose-mannose-abequose-acetyl [periplasm] → Undecaprenyl diphosphate galactose-rhamnose-mannose-abequose-acetyl [extracellular space]

31. Octadecanoate transport via proton symport (OCDCAt2pp)
   H+ [periplasm] + Octadecanoate (n-C18:0) [periplasm] → H+ [cytosol] + Octadecanoate (n-C18:0) [cytosol]
   Genes: WP_052338264.1

32. Octadecenoate transport via proton symport (OCDCEAt2pp)
   H+ [periplasm] + Octadecenoate (n-C18:1) [periplasm] → H+ [cytosol] + Octadecenoate (n-C18:1) [cytosol]
   Genes: WP_052338264.1

33. Pdima translocase (PDIMAT)
   Phthiocerol dimycocerosate A (Mtb) [cytosol] → Phthiocerol dimycocerosate A (Mtb) [extracellular space]

34. Phosphate transport via ABC system (PIabc), EC 3.6.3.27
   ATP [cytosol] + H2O [cytosol] + Phosphate [extracellular space] → ADP [cytosol] + H+ [cytosol] + 2 Phosphate [cytosol]
   Genes: WP_005006255.1 or (WP_005006255.1 and WP_005006963.1 and WP_005006965.1 and WP_084603874.1)

35. Sulfur diffusion (St)
   Sulfur [extracellular space] ⇌ Sulfur [cytosol]
   Genes: none (spontaneous)

36. Thymidine transport in via proton symport (THMDt2)
   H+ [extracellular space] + Thymidine [extracellular space] → H+ [cytosol] + Thymidine [cytosol]
   Genes: WP_042251400.1

37. Trehalose  transport via ABC system (TREabc)
   ATP [cytosol] + H2O [cytosol] + Trehalose [extracellular space] → ADP [cytosol] + H+ [cytosol] + Phosphate [cytosol] + Trehalose [cytosol]
   Genes: WP_005011665.1 and WP_005011674.1 and WP_052338278.1

38. Tetradecanoate transport via proton symport (TTDCAt2pp)
   H+ [periplasm] + Tetradecanoate (n-C14:0) [periplasm] → H+ [cytosol] + Tetradecanoate (n-C14:0) [cytosol]